A KEGG organism pathway
Organism: Halogeometricum borinquense (Prokaryotes > Archaea > Methanobacteriota > Halogeometricum)
Projected from a reference pathway through KEGG orthologs, so not all of it need apply to this organism.

[Reactions]
Links L-Aspartate 4-semialdehyde and L-2,4-Diaminobutanoate. L-Glutamate + L-Aspartate 4-semialdehyde <=> 2-Oxoglutarate + L-2,4-Diaminobutanoate (R06977, EC 2.6.1.76). Catalysed by diaminobutyrate-2-oxoglutarate transaminase: Hbor_38390.
Links L-2,4-Diaminobutanoate and 1,3-Diaminopropane. L-2,4-Diaminobutanoate <=> 1,3-Diaminopropane + CO2 (R07650, EC 4.1.1.86). Catalysed by L-2,4-diaminobutyrate decarboxylase: Hbor_38400.

[Other genes on the map]
Hbor_38340: siderophore synthetase component [K23446; EC 6.3.2.58]

The pathway described above: Biosynthesis of various siderophores - Halogeometricum borinquense
KEGG pathway hbo00975
Class: Metabolism > Biosynthesis of other secondary metabolites
